Organism: Digitaria exilis
Source: MapMan bin assignment (PLAZA 5.0)

Genes assigned to this bin (83):
Dexi7B01G0022140, Dexi7B01G0021990, Dexi8A01G0014030, Dexi9A01G0017090, Dexi9B01G0029840, Dexi7B01G0020940, Dexi5A01G0008170, Dexi5B01G0030730, Dexi2A01G0016840, Dexi9A01G0023710, Dexi7A01G0020210, DexiUA01G0026140, Dexi9A01G0001620, Dexi4A01G0019950, Dexi6A01G0018190, Dexi3B01G0023330, Dexi1A01G0001560, Dexi3A01G0018660, Dexi7A01G0021290, Dexi7A01G0021300, Dexi7A01G0021310, Dexi5A01G0038320, Dexi4B01G0019480, Dexi7A01G0021320, Dexi7A01G0021260,
Dexi1B01G0008910, Dexi3A01G0007780, Dexi7B01G0022130, Dexi4B01G0009120, Dexi1A01G0001600, Dexi7A01G0021280, Dexi2B01G0004090, Dexi9A01G0049810, Dexi3A01G0022630, Dexi1A01G0009280, Dexi4A01G0016000, Dexi2B01G0015810, DexiUA01G0019950, Dexi7B01G0022150, Dexi9B01G0001540, Dexi3B01G0007760, Dexi2A01G0014000, DexiUA01G0003840, Dexi9A01G0004540, Dexi9A01G0028870, Dexi9A01G0046020, Dexi9B01G0027740, Dexi9B01G0016780, Dexi9B01G0048390, Dexi7B01G0022000,
Dexi9A01G0030910, Dexi3B01G0019110, Dexi4B01G0015800, Dexi7B01G0022010, Dexi5B01G0038210, Dexi2A01G0009290, DexiUA01G0008540, Dexi9B01G0028280, Dexi2A01G0024720, Dexi9B01G0004320, DexiUA01G0001580, Dexi9A01G0048920, Dexi2B01G0016720, Dexi3A01G0025140, Dexi7B01G0021970, Dexi6B01G0016830, Dexi1A01G0013990, Dexi9A01G0046010, DexiUA01G0002590, Dexi5B01G0008680, Dexi2A01G0004440, Dexi3B01G0025770, Dexi5A01G0008180, Dexi7B01G0021980, Dexi7B01G0022120,
Dexi5A01G0008160, Dexi5B01G0008690, Dexi9B01G0049420, Dexi5B01G0008670, Dexi1B01G0001530, Dexi2B01G0023450, Dexi3B01G0017660, Dexi9B01G0045310

MapMan bin: Enzyme classification > EC_3 hydrolases > EC_3.1 hydrolase acting on ester bond
Identifier: 50.3.1
Parent bin: Enzyme classification > EC_3 hydrolases
